Gluconeogenesis in Kangiella geojedonensis

Class: Carbohydrate biosynthesis. Proteins placed by automatic annotation (unreviewed entries).

Member: pyruvate, water dikinase (EC 2.7.9.2). Genes: TQ33_1146 (A0A0F6RCJ6)
  pyruvate + ATP + H2O = phosphoenolpyruvate + AMP + phosphate + 2 H(+) [RHEA:11364]
Member: glucose-6-phosphate isomerase (EC 5.3.1.9). Genes: pgi (TQ33_1392, A0A0F6TRL3)
  alpha-D-glucose 6-phosphate = beta-D-fructose 6-phosphate [RHEA:11816]
Member: triose-phosphate isomerase (EC 5.3.1.1). Genes: tpiA (TQ33_0227, A0A0F6TPM9)
  D-glyceraldehyde 3-phosphate = dihydroxyacetone phosphate [RHEA:18585]
Member: phosphoenolpyruvate carboxykinase (ATP) (EC 4.1.1.49). Genes: pckA (TQ33_1351, A0A0F6TQQ3)
  oxaloacetate + ATP = phosphoenolpyruvate + ADP + CO2 [RHEA:18617]
